choline biosynthesis III

Organism: Chromochloris zofingiensis
Source: CzofingiensisCyc enzyme list, placed on PMN pathways by enzyme name (computationally predicted pathway/genome database)

Identifier: PWY-3561
Pathway class: Choline Biosynthesis
Part of: superpathway of choline biosynthesis
Evidence in the reference record: computational

Summary (from the reference record of this pathway):
General information: Choline is a fundamental metabolite in plants because of its contribution to the synthesis of the membrane phospholipid phosphatidylcholine, which accounts for 40 to 60% of lipids in non-plastid plant membranes [PMID 12215503]. Choline is also a precursor for the formation of glycine betaine (glycine betaine biosynthesis III (plants)) in certain plants such as spinach, where this osmoprotectant is accumulated and confers also tolerance to salinity, drought, and other environmental stresses. In addition choline has been recognized as an essential nutrient for humans [PMID 11481443]. The choline biosynthetic pathway enables plants to decouple choline synthesis from lipid metabolism (Kennedy pathway - diacylglycerol and triacylglycerol biosynthesis) and provides them with the metabolic flexibility to adapt to environmental conditions where large and variable amounts of choline are beneficial for survival [PMID 11461929]. Pathway information: The first step in choline biosynthesis is the direct decarboxylation of serine to ethanolamine [PMID 11461929], which is catalyzed by a serine decarboxylase unique to plants [PMID 14634155]. Ethanolamine is widely recognized as the entrance compound to choline biosynthesis. The pathway variant displayed (nucleotide pathway) represents the biosynthetic route as found in diverse plant families. The synthesis of choline from ethanolamine may take place at three parallel pathways, where three consecutive N-methylation steps are carried out either on free-bases, phospho-bases [PMID 10799484], phosphatidyl-bases [PMID 11481443] or a mixture of the latter. The synthesis of intermediates on both the phospho-base and phosphatidyl-base level includes the nucleotide pathway via CDP-phosphoaminoalcohol and the methylation pathway. However, it has been pointed out that the synthesis of phosphatidylethanolamine and phosphatidylcholine is characterized by a high degree of interaction and furcation on the various levels of arising intermediates. Consequently, it has been assumed that the reactions embedded in the nucleotide and methylation pathways may be two characteristics of one overall phosphoaminoalcohol pathway for the formation of phosphatidylcholine in plants. The release of choline from the different pathway levels is also species-specific. Phosphocholine can either be directly dephosphorylated to release choline as observed in spinach [PMID 12232019] or incorporated into phosphatidylcholine with the subsequent release of choline, as in tobacco [PMID 10806254]. The latter reaction has been shown to be specifically catalyzed by phospholipase D (phospholipases) in castor bean [PMID 8051126]. Although a well-defined physiological role of phospholipase D (PLD) still await further research, progress has been made to assign some members of the heterogeneous family of PLD's to distinct cellular functions. The remaining enzymes involved in this pathway, phosphoaminoalcohol cytidylyltransferase and CDP-aminoalcohol phosphotransferase, cover a broader spectrum of substrates. This may be beneficial to process the heterogeneous mixture of possible substrates but it also indicates that the pathway flux is probably controlled more upstream.

Reaction steps:
1. H+ + phosphocholine + CTP => CDP-choline + diphosphate (EC 2.7.7.15; 2.7.7.15-RXN)
   enzyme: CTP:phosphocholine cytidylyltransferase, encoded by Cz12g21150
2. a 1,2-diacyl-sn-glycerol + CDP-choline => a phosphatidylcholine + CMP + H+ (EC 2.7.8.2; RXN-5781)
   no enzyme is linked to this step in the database
3. a phosphatidylcholine + H2O => a phosphatidate + choline + H+ (EC 3.1.4.4; PHOSCHOL-RXN)
   enzyme: phosphatidylcholine cholineesterase, encoded by Cz08g02070, Cz04g09160, Cz15g02160, Cz14g02110

Genes (5): Cz12g21150, Cz08g02070, Cz04g09160, Cz15g02160, Cz14g02110
